Organism: Clostridium vincentii. Proteins placed by automatic annotation (unreviewed entries).

Other members. Genes: CLVI_21250 (A0A2T0BDM3)

Pathway: menaquinone biosynthesis (quinol/quinone metabolism) in Clostridium vincentii.
